MapMan bin: RNA biosynthesis > RNA polymerase II-dependent transcription > transcription elongation > PAF1C transcription initiation and elongation complex > component VIP6/CTR9
Species: Lonicera japonica
Database: MapMan bin assignment (PLAZA 5.0)
Identifier: 15.3.5.1.4
Parent bin: RNA biosynthesis > RNA polymerase II-dependent transcription > transcription elongation > PAF1C transcription initiation and elongation complex

Genes assigned to this bin (1):
- Lj7A685T51
